MapMan bin: Chromatin organisation > post-translational histone modification > histone lysine methylation > class-I histone methyltransferase activities > PRC2 histone methylation complex > VRN/FIS/EMF core subcomplexes > component EMF2/VRN2/FIS2
Species: Chenopodium quinoa
Database: MapMan bin assignment (PLAZA 5.0)
Identifier: 12.3.3.2.1.1.3
Parent bin: Chromatin organisation > post-translational histone modification > histone lysine methylation > class-I histone methyltransferase activities > PRC2 histone methylation complex > VRN/FIS/EMF core subcomplexes

Genes assigned to this bin (4):
- AUR62002245
- LOC110689314 (polycomb group protein EMBRYONIC FLOWER 2-like)
- LOC110701241 (polycomb group protein EMBRYONIC FLOWER 2-like)
- LOC110736566 (polycomb group protein EMBRYONIC FLOWER 2-like)
